Organism: Horticoccus luteus. Proteins placed by automatic annotation (unreviewed entries).

Member: tRNA (guanine(46)-N(7))-methyltransferase (EC 2.1.1.33). Genes: trmB (K0B96_17190, A0A8F9XLG7)
  guanosine(46) in tRNA + S-adenosyl-L-methionine = N(7)-methylguanosine(46) in tRNA + S-adenosyl-L-homocysteine [RHEA:42708]

Pathway: N(7)-methylguanine-tRNA biosynthesis (trna modification) in Horticoccus luteus.
